Glycosylphosphatidylinositol(GPI)-anchor biosynthesis in Encephalitozoon hellem (strain ATCC 50504)
Subsystem of Path2Models BMID000000142102, a genome-scale metabolic model of Encephalitozoon hellem (strain ATCC 50504). It holds 3 reactions and 4 genes.
The model assigns no subsystems; reactions are grouped by the KEGG pathway of their KEGG reaction, so a group may be only a fragment of its pathway. Arrows are two-way because the pipeline did not curate directions.

- UDP + MNXM9315 <-> UDP-N-acetyl-alpha-D-glucosamine(2-) + a 1-phosphatidyl-1D-myo-inositol in the intracellular. R05916_c (EC 2.4.1.198), encoded by EHEL_031160 or EHEL_091480.
- H2O + MNXM9315 <-> acetate + MNXM7902 in the intracellular. MNXR16366_i (EC 3.5.1.89), encoded by EHEL_080220.
- Dolichyl phosphate + MNXM9301 <-> Dolichyl phosphate D-mannose + MNXM9300 in the intracellular. MNXR36237_i (EC 2.4.1.-), encoded by EHEL_091120.